NADH repair

Organism: Cucumis sativus
Source: CucumberCyc enzyme list, placed on PMN pathways by enzyme name (computationally predicted pathway/genome database)

Steps:
1. NADH + H2O => (R)-NADHX (RXN-12754; spontaneous)
2. (R)-NADHX => (S)-NADHX (EC 5.1.99.6; RXN-12752)
   enzyme: NADHX epimerase, encoded by Cucsa.311770
3. NADH + H2O => (S)-NADHX (RXN-12753; spontaneous)
4. ATP + (S)-NADHX => H+ + phosphate + NADH + ADP (EC 4.2.1.93; 4.2.1.93-RXN)
   enzyme: ATP-dependent NADH-hydrate dehydratase, encoded by Cucsa.254060
   follows step 2

Genes (2): Cucsa.311770, Cucsa.254060

Identifier: PWY-6938
Pathway class: Generation of Precursor Metabolites and Energy
Evidence in the reference record: computational

Summary (from the reference record of this pathway):
Studies in the 1950's have shown that glyceraldehyde 3-phosphate dehydrogenase slowly catalyzes the formation of a hydrated form of NADH, called NADHX, from NADH [PMID 13174589]. The equilibrium of this hydration reaction is in favor (100/1) of the hydrated form [PMID 3061454], making the reaction virtually irreversible. In addition, NADHX can be formed spontaneously from NADH under slightly acidic conditions.

NADHX and NADPHX are inhibitors of several dehydrogenases [PMID 9851831] and it is thus important to eliminate them. This is achieved by the enzyme ATP-dependent NAD(P)H-hydrate dehydratase which has been originally described from yeast [Meinhart56]. Upon identification of the yeast enzyme it was found that homologs are found in the overwhelming majority of eukaryotes and prokaryotes. The human and yeast enzymes also accept (S)-NADPHX, with higher maximal activity [PMID 21994945].

Since both (R)-NADHX and (S)-NADHX are formed, but ATP-dependent NAD(P)H-hydrate dehydratase can only accept the S-form, the R form needs to be epimerized to the S-form before it can converted back to NADH. This is achieved by the enzyme NADHX epimerase [PMID 21994945].

While the two enzymes are encoded by two different genes in yeast and humans, in Escherichia coli a single bifunctional protein (encoded by the YjeF gene) is responsible for catalyzing both reactions. However, that protein differs from the eukaryotic proteins by using ADP rather than ATP to drive the dehydration reaction [PMID 21994945].
